G._dulcis_SBML_model (Drrachelmoore/Gloeocapsopsis_dulcis-GEM): Nicotinate and nicotinamide metabolism
Organism: Gloeocapsopsis dulcis
15 reactions.
The model file names no subsystems; reactions are grouped by the subsystem or pathway that their identifiers have in BiGG, VMH, KEGG or MetaCyc, so a group may be only a fragment of its pathway.

1. NAD+ phosphohydrolase (rxn00076_c0), EC 3.6.1.9, 3.6.1.22
   H2O + NAD -> AMP + 2 H+ + Nicotinamide ribonucleotide  (cytosol)
   Rhea 11801, 11803; KEGG R00103; MetaNetX MNXR101861

2. Nicotinamide ribonucleotide phosphohydrolase (rxn01670_c0), EC 3.1.3.5
   H2O + Nicotinamide ribonucleotide -> Phosphate + N-Ribosylnicotinamide  (cytosol)
   Rhea 30818, 30816; KEGG R02323; MetaNetX MNXR101970

3. Nicotinamide-D-ribonucleotide amidohydrolase (rxn01669_c0), EC 3.5.1.42
   H2O + Nicotinamide ribonucleotide <-> NH3 + Nicotinate ribonucleotide  (cytosol)
   Rhea 12401, 12403; KEGG R02322; MetaNetX MNXR101969

4. Nicotinate D-ribonucleotide:diphosphate phosphoribosyltransferase (rxn01265_c0), EC 2.4.2.11
   PPi + Nicotinate ribonucleotide <-> PRPP + Niacin  (cytosol)
   Rhea 36166, 13396; KEGG R01724; MetaNetX MNXR101909, MNXR101910

5. Nicotinate-nucleotide:pyrophosphate phosphoribosyltransferase (carboxylating) (rxn02402_c0), EC 2.4.2.19
   H+ + PRPP + Quinolinate -> CO2 + PPi + Nicotinate ribonucleotide  (cytosol)
   Rhea 12736, 12735; KEGG R03348; MetaNetX MNXR101980

6. Nicotinate D-ribonucleotide phosphohydrolase (rxn02400_c0), EC 3.1.3.5
   H2O + Nicotinate ribonucleotide -> Phosphate + Nicotinate D-ribonucleoside  (cytosol)
   Rhea 30938; KEGG R03346; MetaNetX MNXR102027

7. ATP:nicotinamide-nucleotide adenylyltransferase (rxn02155_c0), EC 2.7.7.1, 2.7.7.18
   ATP + Nicotinate ribonucleotide <-> PPi + Deamido-NAD  (cytosol)
   Rhea 22861, 22863; KEGG R03005; MetaNetX MNXR101978

8. deamido-NAD+:ammonia ligase (AMP-forming) (rxn00138_c0), EC 6.3.1.5, 6.3.5.1
   ATP + NH3 + Deamido-NAD -> NAD + PPi + AMP + 2 H+  (cytosol)
   Rhea 21191, 21189; KEGG R00189; MetaNetX MNXR101897

9. nicotinic acid mononucleotide pyrophosphorylase (rxn08981_c0), EC 2.4.2.11, 6.3.4.21
   H2O + ATP + PRPP + Niacin -> ADP + Phosphate + PPi + H+ + Nicotinate ribonucleotide  (cytosol)
   Rhea 36164, 13395; KEGG R01724

10. ATP:nicotinamide-nucleotide adenylyltransferase (rxn00105_c0), EC 2.7.7.1, 2.7.7.18
   ATP + Nicotinamide ribonucleotide -> NAD + PPi  (cytosol)
   Rhea 21363, 21361; KEGG R00137; MetaNetX MNXR95841

11. L-aspartate:oxygen oxidoreductase (rxn00338_c0), EC 1.4.3.16
   O2 + L-Aspartate -> H2O2 + H+ + Iminoaspartate  (cytosol)
   Rhea 25877, 25879; KEGG R00481; MetaNetX MNXR96094

12. glycerone phosphate:iminosuccinate alkyltransferase (cyclizing) (rxn02988_c0), EC 2.5.1.72
   Glycerone-phosphate + Iminoaspartate -> 2 H2O + Phosphate + Quinolinate  (cytosol)
   Rhea 25889, 25891; KEGG R04292; MetaNetX MNXR103400

13. NADPH:NAD+ oxidoreductase (B-specific) (rxn00083_c0), EC 1.6.1.1, 1.6.1.2, 1.6.1.3
   NAD + NADPH -> NADH + NADP  (cytosol)
   Rhea 11693; KEGG R00112; MetaNetX MNXR101898

14. ATP:NAD+ 2'-phosphotransferase (rxn00077_c0), EC 2.7.1.23
   ATP + NAD <-> NADP + ADP + H+  (cytosol)
   Rhea 18632, 18630; KEGG R00104; MetaNetX MNXR101882

15. Nicotinamide amidohydrolase (rxn00938_c0), EC 3.5.1.4, 3.5.1.19
   H2O + Nicotinamide -> NH3 + Niacin  (cytosol)
   Rhea 14548, 14546; KEGG R01268; MetaNetX MNXR101977